Organism: Paludicola MB14-C6, genome GCF_030908625.1 (Clostridia); 5 of 8 orthologous groups of one pathway present.

- PlsC, 1-acyl-sn-glycerol-3-phosphate acyltransferase (COG0204; EC 2.3.1.51): RBG61_RS02315 (WP_307945337.1, 203 aa)
  a 1-acyl-sn-glycero-3-phosphate + an acyl-CoA = a 1,2-diacyl-sn-glycero-3-phosphate + CoA
- CdsA, CDP-diglyceride synthetase (COG0575; EC 2.7.7.41): RBG61_RS02950 (WP_307945591.1, 277 aa)
  a 1,2-diacyl-sn-glycero-3-phosphate + CTP + H(+) = a CDP-1,2-diacyl-sn-glycerol + diphosphate
- Cls, Phosphatidylserine/phosphatidylglycerophosphate/cardiolipin synthase (COG1502; EC 2.7.8.8): RBG61_RS11375 (WP_307943550.1, 507 aa)
  a CDP-1,2-diacyl-sn-glycerol + L-serine = a 1,2-diacyl-sn-glycero-3-phospho-L-serine + CMP + H(+)
- PgsA, Phosphatidylglycerophosphate synthase (COG0558; EC 2.7.8.5): RBG61_RS07050 (WP_307947145.1, 188 aa), RBG61_RS10715 (WP_307943305.1, 189 aa)
  a CDP-1,2-diacyl-sn-glycerol + sn-glycerol 3-phosphate = a 1,2-diacyl-sn-glycero-3-phospho-(1'-sn-glycero-3'-phosphate) + CMP + H(+)
- PgpB, Membrane-associated phospholipid phosphatase (COG0671; EC 3.1.3.27): RBG61_RS04435 (WP_307946136.1, 276 aa)
  a 1,2-diacyl-sn-glycero-3-phospho-(1'-sn-glycero-3'-phosphate) + H2O = a 1,2-diacyl-sn-glycero-3-phospho-(1'-sn-glycerol) + phosphate
Not found in this genome: PlsB (COG2937), Psd (COG0688), PgpA (COG1267)

Pathway or system: Phospholipid biosynthesis.
